Organism: Danio rerio

Inferred computationally, by protein orthology, from the curated human pathway; names of forms and residue numbers follow that pathway's proteins.

Steps in order:

Step 1: PI is phosphorylated to PI4P by PI4KA/2B at the ER membrane
Reaction: PI [endoplasmic reticulum membrane] + ATP [cytosol] -> PI4P [endoplasmic reticulum membrane] + ADP [cytosol]
Catalysed by: PI4K2B [cytosol], 1-phosphatidylinositol 4-kinase activity (EC 2.7.1.67)
Where:
  PI = 1-phosphatidyl-1D-myo-inositol(1-)
  PI4P = 1-phosphatidyl-1D-myo-inositol 4-phosphate
References, PMID: 12324459, 9148941, 10101268
Follows, from another pathway: CDP-DAG is converted to PI by CDIPT; 1-acyl LPI is acylated to PI by MBOAT7; 2-acyl LPI is acylated to PI by MBOAT7
Leads to: step 2

Step 2: PI4P is dephosphorylated to PI by SACM1L at the ER membrane
Reaction: PI4P [endoplasmic reticulum membrane] + H2O [cytosol] -> Pi [cytosol] + PI [endoplasmic reticulum membrane]
Catalysed by: sacm1lb [endoplasmic reticulum membrane], phosphatidylinositol phosphate 4-phosphatase activity
References, PMID: 14527956
Follows, from another pathway: OSBPL5,8,10 exchange PS with PI4P from ER membrane to plasma membrane; OSBPs transport 25OH-CHOL from ER membrane to plasma membrane
Leads to: step 1
Leads on, in another pathway, to: PI is hydrolyzed to 1-acyl LPI by PLA2[12]; PI is hydrolyzed to 1-acyl LPI by PLA2[11]; PC is exchanged with PI by PITPNB

Step 3: SBF1 binds MTMR2
Reaction: SBF1 [endoplasmic reticulum membrane] + MTMR2 [cytosol] -> MTMR2:SBF1 [endoplasmic reticulum membrane]
Catalysed by: SBF1 [endoplasmic reticulum membrane], protein-membrane adaptor activity
Where:
  MTMR2:SBF1 = complex of SBF1, MTMR2
References, PMID: 12668758, 14530412, 25522275
Leads to: step 4, step 5

Step 4: PI3P is dephosphorylated to PI by MTMR2:SBF1
Reaction: PI3P [endoplasmic reticulum membrane] + H2O [cytosol] -> Pi [cytosol] + PI [endoplasmic reticulum membrane]
Catalysed by: MTMR2:SBF1 [endoplasmic reticulum membrane], phosphatidylinositol-3-phosphate phosphatase activity (EC 3.1.3.64)
Where:
  PI3P = phosphatidylinositol 3-phosphate
References, PMID: 12668758, 14530412, 25522275

Step 5: PI(3,5)P2 is dephosphorylated to PI5P by MTMR2:SBF1
Reaction: PI(3,5)P2 [endoplasmic reticulum membrane] + H2O [cytosol] -> Pi [cytosol] + PI5P [endoplasmic reticulum membrane]
Catalysed by: MTMR2:SBF1 [endoplasmic reticulum membrane], phosphatidylinositol-3,5-bisphosphate 3-phosphatase activity (EC 3.1.3.95)
Where:
  PI(3,5)P2 = 1-phosphatidyl-1D-myo-inositol 3,5-bisphosphate(5-)
  PI5P = 1-phosphatidyl-1D-myo-inositol 5-phosphate(3-)
References, PMID: 12668758, 14530412, 25522275

Members (4): mtmr2, pi4k2b, sacm1lb, sbf1

These steps make up the pathway: Synthesis of PIPs at the ER membrane
Reactome R-DRE-1483248; GO: phosphatidylinositol biosynthetic process (GO:0006661)

Parent pathway: PI Metabolism

References, PMID: 12324459, 14527956, 9148941, 10101268